# Protein export - Lachnoanaerobaculum umeaense
KEGG pathway lua03060
Organism: Lachnoanaerobaculum umeaense (Prokaryotes > Bacteria > Clostridia > Lachnoanaerobaculum)
Genes are placed on KEGG's reference pathway by orthology. The organism may not use every step.
Class: Genetic Information Processing > Folding, sorting and degradation

The protein export is the active transport of proteins from the cytoplasm to the exterior of the cell, or to the periplasmic compartment in Gram-negative bacteria. The sec dependent pathway is the general protein export system that transports newly synthesized proteins into or across the cell membrane. The translocation channel is formed from a conserved trimeric membrane protein complex, called the Sec61/SecY complex. The twin-arginine translocation (Tat) pathway is another protein transport system that transports folded proteins in bacteria, archaea, and chloroplasts. Many Tat systems comprise three functionally different membrane proteins, TatA, TatB, and TatC, but TatA and TatE seem to have overlapping functions, with TatA having by far the more important role.

Genes:
secY (D4A81_03490): preprotein translocase subunit SecY [K03076]
secE (D4A81_04450): preprotein translocase subunit SecE [K03073]
secG (D4A81_03910): preprotein translocase subunit SecG [K03075]
secD (D4A81_08725): protein translocase subunit SecD [K12257]
yajC (D4A81_08715): preprotein translocase subunit YajC [K03210]
yidC (D4A81_00315): membrane protein insertase YidC [K03217]
secA (D4A81_12610): preprotein translocase subunit SecA [K03070; EC 7.4.2.8]
D4A81_06080: signal recognition particle protein [K03106; EC 3.6.5.4]
ffs (D4A81_13010): signal recognition particle sRNA large type [K01983]
ftsY (D4A81_08075): signal recognition particle-docking protein FtsY [K03110]
lepB (D4A81_05600): signal peptidase I [K03100; EC 3.4.21.89]
lepB (D4A81_10450): signal peptidase I [K03100; EC 3.4.21.89]
lepB (D4A81_12265): signal peptidase I [K03100; EC 3.4.21.89]
lspA (D4A81_01620): signal peptidase II [K03101; EC 3.4.23.36]
lspA (D4A81_05390): signal peptidase II [K03101; EC 3.4.23.36]
